Organism: Stieleria varia. Proteins placed by automatic annotation (unreviewed entries).

Sub-pathway: L-methionine from S-methyl-5-thio-alpha-D-ribose 1-phosphate
Step 1 of 6: S-methyl-5-thioribose-1-phosphate isomerase (EC 5.3.1.23). Genes: mtnA (Pla52n_05170, A0A5C6B7L8)
  5-(methylsulfanyl)-alpha-D-ribose 1-phosphate = 5-(methylsulfanyl)-D-ribulose 1-phosphate [RHEA:19989]

Pathway: L-methionine biosynthesis via salvage pathway (amino-acid biosynthesis) in Stieleria varia.
